# Mycolic acid biosynthesis - Rhodoferax sediminis CHu59-6-5
KEGG pathway rhf00074
Organism: Rhodoferax sediminis CHu59-6-5 (Prokaryotes > Bacteria > Betaproteobacteria > Rhodoferax)
Projected from a reference pathway through KEGG orthologs, so not all of it need apply to this organism.
Class: Metabolism > Lipid metabolism

Mycolic acids are alpha-alkyl, beta-hydroxy long-chain fatty acids, which are essential components of the cell walls of mycobacteria and related bacteria such as Nocardia and Rhodococcus. The structures of mycolic acids are composed of a meromycolic chain and an alpha-branch. Functional groups and carbon chain lengths vary depending on the genus, species and strain levels of bacteria. Corynebacteria also synthesize mycolic acids, called corynomycolic acids, which are shorter and less modified than mycobacterial mycolic acids. In mycobacteria, the biosynthetic pathway starts with de novo synthesis and elongation of fatty acids by FAS I and FAS II, respectively. FAS II products undergo further elongation, desaturation and modification to produce meromycolic acids, while carboxylation of very-long-chain acyl-CoA further elongated by FAS I yields carboxyacyl-CoA (alpha-branch). Mycolic beta-ketoester formed by condensation of the activated meromycolic chain and the carboxylated acyl chain, upon reduction, leads to the mature mycolate, TMM (trehalose monomycolate). Mycolyltransferase (Ag85) then catalyzes the transfer of a mycolate from TMM to the cell wall arabinogalactan and to other TMMs to form mAGP and TDM (trehalose dimycolate), respectively.

## Reactions
  Malonyl-CoA + Acyl-carrier protein => Malonyl-[acyl-carrier protein]. Malonyl-CoA + Acyl-carrier protein <=> CoA + Malonyl-[acyl-carrier protein] (R01626, EC 2.3.1.39). Catalysed by [acyl-carrier-protein] S-malonyltransferase: fabD (EUB48_17495).
  Apo-[acyl-carrier protein] => Acyl-carrier protein. CoA + Apo-[acyl-carrier protein] <=> Adenosine 3',5'-bisphosphate + Acyl-carrier protein (R01625, EC 2.7.8.7). Catalysed by holo-[acyl-carrier protein] synthase: EUB48_17415.

## Other genes on the map
  EUB48_01120: acyl carrier protein [K02078]
  EUB48_04240: acyl carrier protein [K02078]
  EUB48_17485: acyl carrier protein [K02078]
